TCA cycle in Candidatus Paracaedibacteraceae bacterium Lake Konstanz

Genome GCA_014896945.1 (Alphaproteobacteria); 10 of 16 orthologous groups present.

- GltA, Citrate synthase (COG0372; EC 2.3.3.16): CPBP_01213 (QOL20419.1, 424 aa)
- AcnA, Aconitase A (COG1048; EC 4.2.1.3): CPBP_00363 (QOL19599.1, 874 aa)
- LeuB, Isocitrate dehydrogenase (COG0473; EC 1.1.1.42): CPBP_00256 (QOL19499.1, 477 aa)
- SucA, 2-oxoglutarate dehydrogenase complex, dehydrogenase (E1) component (COG0567; EC 1.2.4.2): CPBP_00792 (QOL20015.1, 918 aa)
- SucD, Succinyl-CoA synthetase, alpha subunit (COG0074; EC 6.2.1.5): CPBP_00791 (QOL20014.1, 291 aa)
- SucC, Succinyl-CoA synthetase, beta subunit (COG0045; EC 6.2.1.5): CPBP_00790 (QOL20013.1, 387 aa)
- SdhA, Succinate dehydrogenase, flavoprotein subunit (COG1053; EC 1.3.5.1): CPBP_00847 (QOL20069.1, 595 aa)
- SdhB/FrdB, Succinate dehydrogenase, Fe-S protein subunit (COG0479; EC 1.3.5.1): CPBP_00846 (QOL20068.1, 254 aa)
- FumC, Fumarase hydratase, class II (COG0114; EC 4.2.1.2): CPBP_00957 (QOL20176.1, 462 aa)
- Mdh, Malate dehydrogenase (COG0039; EC 1.1.1.37): CPBP_00789 (QOL20012.1, 316 aa)
Not found in this genome: AcnB (COG1049), Icd (COG0538), IcdM (COG2838), TtdA (COG1951), FumA (COG1838), AllD (COG2055)
